Phosphate and sulfur in Virgibacillus soli PL205
Subsystem of EMBL GEMs Virgibacillus soli PL205, a genome-scale metabolic model of Virgibacillus soli PL205. It holds 3 reactions and 2 genes.
The model file names no subsystems; reactions are grouped by the subsystem or pathway that their identifiers have in BiGG, VMH, KEGG or MetaCyc, so a group may be only a fragment of its pathway.

reaction | equation | compartment | EC | gene rule | PMID
FMN dependent monooxygenase  hexanesulfonate | O2 + Flavin mononucleotide reduced + Hexanesulfonate -> FMN + H+ + H2O + Sulfite + Hexanal | cytosol | - | - | -
Sulfite reductase  NADPH2 | 4 H+ + 3 Nicotinamide adenine dinucleotide phosphate - reduced + Sulfite -> 3 H2O + Hydrogen sulfide + 3 Nicotinamide adenine dinucleotide phosphate | cytosol | 1.8.1.2 | WP_057989360.1 or WP_057989362.1 | -
FMN dependent monooxygenase  taurine | O2 + Taurine + Flavin mononucleotide reduced -> FMN + H+ + H2O + Sulfite + Aminoacetaldehyde | cytosol | - | - | -

Genes: WP_057989360.1, WP_057989362.1